# Phenylalanine metabolism - Parabacteroides johnsonii
KEGG pathway pjo00360
Organism: Parabacteroides johnsonii (Prokaryotes > Bacteria > Bacteroidota > Parabacteroides)
Genes are placed on KEGG's reference pathway by orthology. The organism may not use every step.
Class: Metabolism > Amino acid metabolism

[Reactions]
  Phenylacetic acid => Phenylacetyl-CoA. ATP + Phenylacetic acid + CoA <=> AMP + Diphosphate + Phenylacetyl-CoA (R02539, EC 6.2.1.30). Catalysed by phenylacetate-CoA ligase: LK449_08550.
  Phenylacetyl-CoA => Phenylacetic acid. Phenylacetyl-CoA + H2O <=> Phenylacetic acid + CoA (R09840, EC 3.1.2.-). Catalysed by acyl-CoA thioesterase: LK449_16150.
  Phenylpyruvate <=> L-Phenylalanine. L-Phenylalanine + 2-Oxoglutarate <=> Phenylpyruvate + L-Glutamate (R00694, EC 2.6.1.1, 2.6.1.9). Catalysed by aspartate aminotransferase: LK449_11750, LK449_18865; histidinol-phosphate aminotransferase: hisC (LK449_07340).
